Organism: Galdieria sulphuraria
Source: MapMan bin assignment (Mercator4 X4, Ensembl Plants 39)

GCN5/ADA4 component (1):
- Gasu_35830 (histone acetyltransferase)

ADA2 component (2):
- Gasu_39290 (transcriptional adapter 2-alpha)
- Gasu_55140 (transcriptional adapter 2-alpha)

SPT20/ADA5 component (1):
Gasu_42590

SGF29 component (1):
- Gasu_45830 (uncharacterized protein)

CHR5 component (1):
Gasu_59610

TAF5 component (1):
- Gasu_16910 (transcription initiation factor TFIID subunit D4)

TAF6 component (1):
- Gasu_39910 (transcription initiation factor TFIID subunit D5)

TAF9 component (1):
- Gasu_29460 (transcription initiation factor TFIID subunit D7)

TAF10 component (1):
- Gasu_56790 (transcription initiation factor TFIID subunit D8)

TAF12 component (1):
Gasu_19330

SPT3/TAF13 component (1):
Gasu_05630

MapMan bin: RNA biosynthesis > RNA polymerase II-dependent transcription > SAGA transcription co-activator complex
Identifier: 15.3.5
Parent bin: RNA biosynthesis > RNA polymerase II-dependent transcription
Child terms with annotated genes: RNA biosynthesis > RNA polymerase II-dependent transcription > SAGA transcription co-activator complex > GCN5/ADA4 component (1); RNA biosynthesis > RNA polymerase II-dependent transcription > SAGA transcription co-activator complex > ADA2 component (2); RNA biosynthesis > RNA polymerase II-dependent transcription > SAGA transcription co-activator complex > SPT20/ADA5 component (1); RNA biosynthesis > RNA polymerase II-dependent transcription > SAGA transcription co-activator complex > SGF29 component (1); RNA biosynthesis > RNA polymerase II-dependent transcription > SAGA transcription co-activator complex > CHR5 component (1); RNA biosynthesis > RNA polymerase II-dependent transcription > SAGA transcription co-activator complex > TAF5 component (1); RNA biosynthesis > RNA polymerase II-dependent transcription > SAGA transcription co-activator complex > TAF6 component (1); RNA biosynthesis > RNA polymerase II-dependent transcription > SAGA transcription co-activator complex > TAF9 component (1); RNA biosynthesis > RNA polymerase II-dependent transcription > SAGA transcription co-activator complex > TAF10 component (1); RNA biosynthesis > RNA polymerase II-dependent transcription > SAGA transcription co-activator complex > TAF12 component (1); RNA biosynthesis > RNA polymerase II-dependent transcription > SAGA transcription co-activator complex > SPT3/TAF13 component (1)
